IMP biosynthesis via salvage pathway in Hirundo rustica rustica

Class: Purine metabolism. Proteins placed by automatic annotation (unreviewed entries).

Sub-pathway: IMP from AMP
Step 1 of 1: AMP deaminase (EC 3.5.4.6). Genes: DUI87_25512 (A0A3M0JB37), DUI87_24140 (A0A3M0JK24), DUI87_24176 (A0A3M0JL68)
  AMP + H2O + H(+) = IMP + NH4(+) [RHEA:14777]
